# Thiamine metabolism - Winmispira thermophila DSM 6192
KEGG pathway sta00730
Organism: Winmispira thermophila DSM 6192 (Prokaryotes > Bacteria > Spirochaetota > Winmispira)
Projected from a reference pathway through KEGG orthologs, so not all of it need apply to this organism.
Class: Metabolism > Metabolism of cofactors and vitamins

## Thiamine biosynthesis, prokaryotes, AIR (+ DXP/tyrosine) => TMP/TPP (module M00127, partly present)
1. Sulfur-carrier protein => Adenylyl-[sulfur-carrier protein]. Sulfur-carrier protein + ATP <=> Adenylyl-[sulfur-carrier protein] + Diphosphate (R07459, EC 2.7.7.73). Catalysed by sulfur carrier protein ThiS adenylyltransferase: STHERM_c01450.
2. Adenylyl-[sulfur-carrier protein] => Thiocarboxy-[sulfur-carrier protein]. [Enzyme]-S-sulfanylcysteine + Adenylyl-[sulfur-carrier protein] + Reduced acceptor <=> AMP + Thiocarboxy-[sulfur-carrier protein] + [Enzyme]-cysteine + Acceptor (R07461, EC 2.8.1.4). Catalysed by tRNA uracil 4-sulfurtransferase: thiI (STHERM_c15880).
3. New starting compound: L-Tyrosine => Iminoglycine. L-Tyrosine + S-Adenosyl-L-methionine + Reduced acceptor <=> Iminoglycine + 4-Cresol + 5'-Deoxyadenosine + L-Methionine + Acceptor (R10246, EC 4.1.99.19). Catalysed by 2-iminoacetate synthase: STHERM_c01460, STHERM_c18000.
4. 1-Deoxy-D-xylulose 5-phosphate + Iminoglycine + Thiocarboxy-[sulfur-carrier protein] => 2-[(2R,5Z)-2-Carboxy-4-methylthiazol-5(2H)-ylidene]ethyl phosphate. 1-Deoxy-D-xylulose 5-phosphate + Iminoglycine + Thiocarboxy-[sulfur-carrier protein] <=> 2-[(2R,5Z)-2-Carboxy-4-methylthiazol-5(2H)-ylidene]ethyl phosphate + Sulfur-carrier protein + 2 H2O (R10247, EC 2.8.1.10). Catalysed by thiazole synthase: thiG (STHERM_c01470).
5. 2-[(2R,5Z)-2-Carboxy-4-methylthiazol-5(2H)-ylidene]ethyl phosphate => 2-(2-Carboxy-4-methylthiazol-5-yl)ethyl phosphate. Reaction R09977. No gene is listed for this step.
6. New starting compound: Aminoimidazole ribotide => 4-Amino-2-methyl-5-(phosphooxymethyl)pyrimidine. Aminoimidazole ribotide + S-Adenosyl-L-methionine <=> 4-Amino-2-methyl-5-(phosphooxymethyl)pyrimidine + 5'-Deoxyadenosine + L-Methionine + Formate + CO (R03472, EC 4.1.99.17). Catalysed by phosphomethylpyrimidine synthase: thiC (STHERM_c01430).
7. 4-Amino-2-methyl-5-(phosphooxymethyl)pyrimidine => 4-Amino-5-hydroxymethyl-2-methylpyrimidine diphosphate. Reaction R04509. No gene is listed for this step.
8. 4-Amino-5-hydroxymethyl-2-methylpyrimidine diphosphate + 2-(2-Carboxy-4-methylthiazol-5-yl)ethyl phosphate => Thiamin monophosphate. 4-Amino-5-hydroxymethyl-2-methylpyrimidine diphosphate + 2-(2-Carboxy-4-methylthiazol-5-yl)ethyl phosphate <=> Thiamin monophosphate + Diphosphate + CO2 (R10712, EC 2.5.1.3). Catalysed by thiamine-phosphate pyrophosphorylase: STHERM_c01440.
9. Thiamin monophosphate => Thiamin diphosphate. Reaction R00617. No gene is listed for this step.

## Further reactions
- Thiamin monophosphate => Thiamine. Thiamin monophosphate + H2O <=> Thiamine + Orthophosphate (R02135, EC 3.1.3.1, 3.1.3.100). Catalysed by alkaline phosphatase: STHERM_c12290; ribosome biogenesis GTPase / thiamine phosphate phosphatase: STHERM_c14850, yjeQ (STHERM_c17030).
- Thiamine => Thiamin diphosphate. ATP + Thiamine <=> AMP + Thiamin diphosphate (R00619, EC 2.7.6.2). Catalysed by thiamine pyrophosphokinase: STHERM_c10700.
- 4-Amino-5-hydroxymethyl-2-methylpyrimidine diphosphate + 4-Methyl-5-(2-phosphooxyethyl)thiazole => Thiamin monophosphate. 4-Amino-5-hydroxymethyl-2-methylpyrimidine diphosphate + 4-Methyl-5-(2-phosphooxyethyl)thiazole <=> Diphosphate + Thiamin monophosphate (R03223, EC 2.5.1.3). Catalysed by thiamine-phosphate pyrophosphorylase: STHERM_c01440.
- Thiamin diphosphate => Thiamin monophosphate. Thiamin diphosphate + H2O <=> Thiamin monophosphate + Orthophosphate (R00615, EC 3.6.1.-). Catalysed by ribosome biogenesis GTPase / thiamine phosphate phosphatase: STHERM_c14850, yjeQ.
- Thiamin diphosphate => Thiamin triphosphate. Thiamin diphosphate + ADP <=> Thiamin triphosphate + AMP (R11319, EC 2.7.4.3). Catalysed by adenylate kinase: STHERM_c08790.
- D-Glyceraldehyde 3-phosphate + Pyruvate => 1-Deoxy-D-xylulose 5-phosphate. Pyruvate + D-Glyceraldehyde 3-phosphate <=> 1-Deoxy-D-xylulose 5-phosphate + CO2 (R05636, EC 2.2.1.7). Catalysed by 1-deoxy-D-xylulose-5-phosphate synthase: STHERM_c18390.
- [Enzyme]-cysteine + L-Cysteine => [Enzyme]-S-sulfanylcysteine. [Enzyme]-cysteine + L-Cysteine <=> [Enzyme]-S-sulfanylcysteine + L-Alanine (R07460, EC 2.8.1.7). Catalysed by cysteine desulfurase: STHERM_c15870.
